Siroheme biosynthesis in Duganella vulcania

Class: Porphyrin-containing compound metabolism. Proteins placed by automatic annotation (unreviewed entries).

Other members. Genes: cobA (GTP81_05980, A0A845HFC6), cobA (GTP81_24660, A0A845HMG9), cobA (GTP81_20215, A0A845HNP2)
